AGORA2 Klebsiella pneumoniae CHS153: Glyoxylate and dicarboxylate metabolism
Organism: Klebsiella pneumoniae CHS153
13 reactions and 21 genes.
Reactions are grouped by the subsystem they have in other AGORA2 strains.

1. formamidase (FORAMD), EC 3.5.1.49
   Formamide + H2O → Formate + Ammonium  (cytoplasm)

2. Formate Dehydrogenase (FDH), EC 1.2.1.2
   Formate + NAD+ → CO2 + NADH  (cytoplasm)
   Genes: Klebsiella_pneumoniae_CHS153__.RAST.CDS.2787 or Klebsiella_pneumoniae_CHS153__.RAST.CDS.2789 or Klebsiella_pneumoniae_CHS153__.RAST.CDS.2790 or Klebsiella_pneumoniae_CHS153__.RAST.CDS.2788 or Klebsiella_pneumoniae_CHS153__.RAST.CDS.2743 or Klebsiella_pneumoniae_CHS153__.RAST.CDS.2172 or Klebsiella_pneumoniae_CHS153__.RAST.CDS.2171 or Klebsiella_pneumoniae_CHS153__.RAST.CDS.2169 or Klebsiella_pneumoniae_CHS153__.RAST.CDS.2170 or Klebsiella_pneumoniae_CHS153__.RAST.CDS.2173

3. Glycolaldehyde dehydrogenase (GCALDDr), EC 1.2.1.21
   glycolaldehyde + H2O + NAD+ ⇌ glycolate + 2 H+ + NADH  (cytoplasm)
   Genes: Klebsiella_pneumoniae_CHS153__.RAST.CDS.306

4. Glyoxylate synthase, reversible (GLXS), EC 2.3.3.9
   CoA + H+ + L-malate ⇌ Acetyl-CoA + glyoxylate + H2O  (cytoplasm)
   Genes: Klebsiella_pneumoniae_CHS153__.RAST.CDS.2359

5. Glyoxylate Oxidase (GLXO1)
   glyoxylate + H2O + NAD+ → 2 H+ + NADH + oxalate(2-)  (cytoplasm)
   Genes: Klebsiella_pneumoniae_CHS153__.RAST.CDS.4537 or Klebsiella_pneumoniae_CHS153__.RAST.CDS.4171 or Klebsiella_pneumoniae_CHS153__.RAST.CDS.1400

6. hydroxypyruvate isomerase (HPYRI), EC 5.3.1.22
   3-hydroxypyruvate ⇌ 2-Hydroxy-3-oxopropanoate  (cytoplasm)
   Genes: Klebsiella_pneumoniae_CHS153__.RAST.CDS.189

7. tartronate semialdehyde reductase irreversible (TRSAR)
   2-Hydroxy-3-oxopropanoate + H+ + NADH → D-glycerate + NAD+  (cytoplasm)
   Genes: Klebsiella_pneumoniae_CHS153__.RAST.CDS.4780

8. (R,R)-tartrate carboxy-lyase (D-glycerate-forming) (TARCGLYL), EC 4.1.1.73
   H+ + L-tartrate ⇌ CO2 + D-glycerate  (cytoplasm)
   Genes: (Klebsiella_pneumoniae_CHS153__.RAST.CDS.870 or Klebsiella_pneumoniae_CHS153__.RAST.CDS.618) and (Klebsiella_pneumoniae_CHS153__.RAST.CDS.618 or Klebsiella_pneumoniae_CHS153__.RAST.CDS.870)

9. tartronate semialdehyde reductase, NADP (TRSARry), EC 1.1.1.60
   2-Hydroxy-3-oxopropanoate + H+ + NADPH ⇌ D-glycerate + NADP+  (cytoplasm)
   Genes: Klebsiella_pneumoniae_CHS153__.RAST.CDS.4780

10. lacaldehyde reductase (S-propane-1,2-diol forming) (LCARS), EC 1.1.1.77
   H+ + (S)-lactaldehyde + NADH ⇌ (S)-propane-1,2-diol + NAD+  (cytoplasm)
   Genes: Klebsiella_pneumoniae_CHS153__.RAST.CDS.4336

11. Phosphoglycolate Phosphatase (PGLYCP), EC 3.1.3.18
   2-phosphonatoglycolate(3-) + H2O → glycolate + phosphate  (cytoplasm)
   Genes: Klebsiella_pneumoniae_CHS153__.RAST.CDS.5011

12. tartrate dehydrogenase (TARTRDH), EC 1.1.1.93
   NAD+ + L-tartrate ⇌ H+ + NADH + Oxaloglycolate  (cytoplasm)
   Genes: (Klebsiella_pneumoniae_CHS153__.RAST.CDS.618 or Klebsiella_pneumoniae_CHS153__.RAST.CDS.870) and (Klebsiella_pneumoniae_CHS153__.RAST.CDS.618 or Klebsiella_pneumoniae_CHS153__.RAST.CDS.870)

13. meso-Tartaric acid:NAD+ oxidoreductase (TARTRDH2), EC 1.1.1.93
   NAD+ + meso-Tartrate ⇌ H+ + NADH + Oxaloglycolate  (cytoplasm)
   Genes: (Klebsiella_pneumoniae_CHS153__.RAST.CDS.870 or Klebsiella_pneumoniae_CHS153__.RAST.CDS.618) and (Klebsiella_pneumoniae_CHS153__.RAST.CDS.870 or Klebsiella_pneumoniae_CHS153__.RAST.CDS.618)

Genes: Klebsiella_pneumoniae_CHS153__.RAST.CDS.2787, Klebsiella_pneumoniae_CHS153__.RAST.CDS.2789, Klebsiella_pneumoniae_CHS153__.RAST.CDS.2790, Klebsiella_pneumoniae_CHS153__.RAST.CDS.2788, Klebsiella_pneumoniae_CHS153__.RAST.CDS.2743, Klebsiella_pneumoniae_CHS153__.RAST.CDS.2172, Klebsiella_pneumoniae_CHS153__.RAST.CDS.2171, Klebsiella_pneumoniae_CHS153__.RAST.CDS.2169, Klebsiella_pneumoniae_CHS153__.RAST.CDS.2170, Klebsiella_pneumoniae_CHS153__.RAST.CDS.2173, Klebsiella_pneumoniae_CHS153__.RAST.CDS.306, Klebsiella_pneumoniae_CHS153__.RAST.CDS.4537, Klebsiella_pneumoniae_CHS153__.RAST.CDS.4171, Klebsiella_pneumoniae_CHS153__.RAST.CDS.1400, Klebsiella_pneumoniae_CHS153__.RAST.CDS.2359, Klebsiella_pneumoniae_CHS153__.RAST.CDS.189, Klebsiella_pneumoniae_CHS153__.RAST.CDS.4336, Klebsiella_pneumoniae_CHS153__.RAST.CDS.5011, Klebsiella_pneumoniae_CHS153__.RAST.CDS.870, Klebsiella_pneumoniae_CHS153__.RAST.CDS.618, Klebsiella_pneumoniae_CHS153__.RAST.CDS.4780